Organism: Homo sapiens

Components:
KLHL41 (Kelch-like protein 41, UniProt O60662)
ELAPOR1 (Endosome/lysosome-associated apoptosis and autophagy regulator 1, UniProt Q6UXG2)

hu.MAP: huMAP3_03000.1
Evidence: machine learning method evidence used in automatic assertion (ECO:0008004)

Complex: Predicted complex ELAPOR1-KLHL41
Complex Portal accession: CPX-24513